A KEGG organism pathway
Organism: Corynebacterium amycolatum (Prokaryotes > Bacteria > Actinomycetota > Corynebacterium)
The steps and any description are KEGG's general ones. This genome's genes are matched to them by orthology.

Reaction sequence 1 (genes listed for only part of it):
Step 1: GTP => Formamidopyrimidine nucleoside triphosphate. GTP + H2O <=> Formamidopyrimidine nucleoside triphosphate (R00428, EC 3.5.4.16). Catalysed by GTP cyclohydrolase IA: folE (I6I65_06255).
Step 2: Formamidopyrimidine nucleoside triphosphate => 2,5-Diaminopyrimidine nucleoside triphosphate. Formamidopyrimidine nucleoside triphosphate + H2O <=> 2,5-Diaminopyrimidine nucleoside triphosphate + Formate (R05046, EC 3.5.4.16). Catalysed by GTP cyclohydrolase IA: folE.
Step 3: 2,5-Diaminopyrimidine nucleoside triphosphate <=> 2,5-Diamino-6-(5'-triphosphoryl-3',4'-trihydroxy-2'-oxopentyl)-amino-4-oxopyrimidine (R05048, EC 3.5.4.16). Catalysed by GTP cyclohydrolase IA: folE.
Step 4: 2,5-Diamino-6-(5'-triphosphoryl-3',4'-trihydroxy-2'-oxopentyl)-amino-4-oxopyrimidine => 7,8-Dihydroneopterin 3'-triphosphate. 7,8-Dihydroneopterin 3'-triphosphate + H2O <=> 2,5-Diamino-6-(5'-triphosphoryl-3',4'-trihydroxy-2'-oxopentyl)-amino-4-oxopyrimidine (R04639, EC 3.5.4.16). Catalysed by GTP cyclohydrolase IA: folE.
Step 5: 7,8-Dihydroneopterin 3'-triphosphate => Dihydroneopterin phosphate. Reaction R04638. No gene is listed for this step.
Step 6: Dihydroneopterin phosphate => 7,8-Dihydroneopterin. Reaction R04621. No gene is listed for this step.
Alternative to steps 5-6: 7,8-Dihydroneopterin 3'-triphosphate => 7,8-Dihydroneopterin. 7,8-Dihydroneopterin 3'-triphosphate + 3 H2O <=> 7,8-Dihydroneopterin + 3 Orthophosphate (R04620, EC 3.1.3.1). Catalysed by alkaline phosphatase D: I6I65_05865, I6I65_07230.
Step 7: 7,8-Dihydroneopterin => 6-(Hydroxymethyl)-7,8-dihydropterin. 7,8-Dihydroneopterin <=> Glycolaldehyde + 6-(Hydroxymethyl)-7,8-dihydropterin (R03504, EC 4.1.2.25). Catalysed by 7,8-dihydroneopterin aldolase/epimerase/oxygenase: folB (I6I65_06245).
Step 8: 6-(Hydroxymethyl)-7,8-dihydropterin => 6-Hydroxymethyl-7,8-dihydropterin diphosphate. ATP + 6-(Hydroxymethyl)-7,8-dihydropterin <=> AMP + 6-Hydroxymethyl-7,8-dihydropterin diphosphate (R03503, EC 2.7.6.3). Catalysed by 2-amino-4-hydroxy-6-hydroxymethyldihydropteridine diphosphokinase: folK (I6I65_06240).
Step 9: From the product of step 7: 6-(Hydroxymethyl)-7,8-dihydropterin => Dihydropteroate. 6-(Hydroxymethyl)-7,8-dihydropterin + 4-Aminobenzoate <=> Dihydropteroate + H2O (R03066, EC 2.5.1.15). Catalysed by dihydropteroate synthase: folP (I6I65_06250).
Step 10: From the product of step 8: 6-Hydroxymethyl-7,8-dihydropterin diphosphate => Dihydropteroate. 6-Hydroxymethyl-7,8-dihydropterin diphosphate + 4-Aminobenzoate <=> Diphosphate + Dihydropteroate (R03067, EC 2.5.1.15). Catalysed by dihydropteroate synthase: folP.
Step 11: Dihydropteroate => Dihydrofolate. ATP + Dihydropteroate + L-Glutamate <=> ADP + Orthophosphate + Dihydrofolate (R02237, EC 6.3.2.12, 6.3.2.17). Catalysed by dihydrofolate synthase / folylpolyglutamate synthase: I6I65_10880.
Step 12: Dihydrofolate <=> Tetrahydrofolate. Tetrahydrofolate + NAD+ <=> Dihydrofolate + NADH + H+ (R00936, EC 1.5.1.3). Catalysed by dihydrofolate reductase: I6I65_09845. Alternatively: Tetrahydrofolate + NADP+ <=> Dihydrofolate + NADPH + H+ (R00939, EC 1.5.1.3). Catalysed by dihydrofolate reductase: I6I65_09845.

Further reactions:
GTP => 2,5-Diamino-6-(5-phospho-D-ribosylamino)pyrimidin-4(3H)-one. GTP + 4 H2O <=> Formate + 2,5-Diamino-6-(5-phospho-D-ribosylamino)pyrimidin-4(3H)-one + 2 Orthophosphate (R00425, EC 3.5.4.25). Catalysed by 3,4-dihydroxy 2-butanone 4-phosphate synthase / GTP cyclohydrolase II: I6I65_02330.
Adenylated molybdopterin => Molybdoenzyme molybdenum cofactor. Adenylated molybdopterin + Molybdate <=> Molybdoenzyme molybdenum cofactor + AMP + H2O (R09735, EC 2.10.1.1). Catalysed by molybdopterin molybdotransferase: I6I65_05200.
7,8-Dihydroneopterin => 7,8-Dihydroxanthopterin. 7,8-Dihydroneopterin + Oxygen <=> 7,8-Dihydroxanthopterin + Formate + Glycolaldehyde (R11037, EC 1.13.11.81). Catalysed by 7,8-dihydroneopterin aldolase/epimerase/oxygenase: folB.
7,8-Dihydroneopterin <=> 7,8-Dihydromonapterin (R11073, EC 5.1.99.8). Catalysed by 7,8-dihydroneopterin aldolase/epimerase/oxygenase: folB.
Dihydrofolate <=> Folate. Dihydrofolate + NAD+ <=> Folate + NADH + H+ (R02235, EC 1.5.1.3). Catalysed by dihydrofolate reductase: I6I65_09845.
Folate => Tetrahydrofolate. Tetrahydrofolate + 2 NAD+ <=> Folate + 2 NADH + 2 H+ (R00937, EC 1.5.1.3). Catalysed by dihydrofolate reductase: I6I65_09845.
Tetrahydrofolate <=> THF-L-glutamate. ATP + Tetrahydrofolate + L-Glutamate <=> ADP + Orthophosphate + THF-L-glutamate (R00942, EC 6.3.2.17). Catalysed by dihydrofolate synthase / folylpolyglutamate synthase: I6I65_10880.
Folate => Tetrahydrofolate. Tetrahydrofolate + 2 NADP+ <=> Folate + 2 NADPH + 2 H+ (R00940, EC 1.5.1.3). Catalysed by dihydrofolate reductase: I6I65_09845.
Dihydrofolate <=> Folate. Dihydrofolate + NADP+ <=> Folate + NADPH + H+ (R02236, EC 1.5.1.3). Catalysed by dihydrofolate reductase: I6I65_09845.
7,8-Dihydrobiopterin => Tetrahydrobiopterin. Tetrahydrobiopterin + NADP+ <=> 7,8-Dihydrobiopterin + NADPH + H+ (R11765, EC 1.5.1.3). Catalysed by dihydrofolate reductase: I6I65_09845.
Chorismate => 4-Amino-4-deoxychorismate. Chorismate + L-Glutamine <=> 4-Amino-4-deoxychorismate + L-Glutamate (R01716, EC 2.6.1.85). Catalysed by para-aminobenzoate synthetase component II: I6I65_07625; para-aminobenzoate synthetase component I: I6I65_05160.
4-Amino-4-deoxychorismate => 4-Aminobenzoate. 4-Amino-4-deoxychorismate <=> 4-Aminobenzoate + Pyruvate (R05553, EC 4.1.3.38). Catalysed by 4-amino-4-deoxychorismate lyase: I6I65_05710.
THF-polyglutamate <=> THF-polyglutamate. ATP + THF-polyglutamate(n) + L-Glutamate <=> ADP + Orthophosphate + THF-polyglutamate(n+1) (R04241, EC 6.3.2.17). Catalysed by dihydrofolate synthase / folylpolyglutamate synthase: I6I65_10880.

Name of this pathway: Folate biosynthesis - Corynebacterium amycolatum
KEGG pathway camc00790
Class: Metabolism > Metabolism of cofactors and vitamins

Modules complete in this genome:
Tetrahydrofolate biosynthesis, GTP => THF (M00126)
